Glycolysis / Gluconeogenesis - Methyloversatilis sp. RAC08
KEGG pathway metr00010
Organism: Methyloversatilis sp. RAC08 (Prokaryotes > Bacteria > Betaproteobacteria > Methyloversatilis)
Genes are placed on KEGG's reference pathway by orthology. The organism may not use every step.
Class: Metabolism > Carbohydrate metabolism

Glycolysis is the process of converting glucose into pyruvate and generating small amounts of ATP (energy) and NADH (reducing power). It is a central pathway that produces important precursor metabolites: six-carbon compounds of glucose-6P and fructose-6P and three-carbon compounds of glycerone-P, glyceraldehyde-3P, glycerate-3P, phosphoenolpyruvate, and pyruvate. Acetyl-CoA, another important precursor metabolite, is produced by oxidative decarboxylation of pyruvate. When the enzyme genes of this pathway are examined in completely sequenced genomes, the reaction steps of three-carbon compounds from glycerone-P to pyruvate form a conserved core module, which is found in almost all organisms and which sometimes contains operon structures in bacterial genomes. Gluconeogenesis is a synthesis pathway of glucose from noncarbohydrate precursors. It is essentially a reversal of glycolysis with minor variations of alternative paths.

Gluconeogenesis, oxaloacetate => fructose-6P (module M00003, complete in this genome):
1) Oxaloacetate => Phosphoenolpyruvate. GTP + Oxaloacetate <=> GDP + Phosphoenolpyruvate + CO2 (R00431, EC 4.1.1.32). Catalysed by phosphoenolpyruvate carboxykinase (GTP): BSY238_3165. Alternatively: ITP + Oxaloacetate <=> IDP + Phosphoenolpyruvate + CO2 (R00726, EC 4.1.1.32). Catalysed by phosphoenolpyruvate carboxykinase (GTP): BSY238_3165.
2) Phosphoenolpyruvate <=> 2-Phospho-D-glycerate. 2-Phospho-D-glycerate <=> Phosphoenolpyruvate + H2O (R00658, EC 4.2.1.11). Catalysed by enolase 1/2/3: eno (BSY238_268).
3) 2-Phospho-D-glycerate <=> 3-Phospho-D-glycerate (R01518, EC 5.4.2.11). Catalysed by 2,3-bisphosphoglycerate-dependent phosphoglycerate mutase: gpmA (BSY238_1481); 2,3-bisphosphoglycerate-dependent phosphoglycerate mutase: BSY238_2326.
4) 3-Phospho-D-glycerate <=> 3-Phospho-D-glyceroyl phosphate. ATP + 3-Phospho-D-glycerate <=> ADP + 3-Phospho-D-glyceroyl phosphate (R01512, EC 2.7.2.3). Catalysed by phosphoglycerate kinase: BSY238_1263.
5) 3-Phospho-D-glyceroyl phosphate <=> D-Glyceraldehyde 3-phosphate. D-Glyceraldehyde 3-phosphate + Orthophosphate + NAD+ <=> 3-Phospho-D-glyceroyl phosphate + NADH + H+ (R01061, EC 1.2.1.12). Catalysed by glyceraldehyde 3-phosphate dehydrogenase (phosphorylating): gap (BSY238_1262), BSY238_1878.
6) D-Glyceraldehyde 3-phosphate <=> Glycerone phosphate (R01015, EC 5.3.1.1). Catalysed by triosephosphate isomerase (TIM): tpiA (BSY238_3192).
7) Glycerone phosphate + D-Glyceraldehyde 3-phosphate <=> D-Fructose 1,6-bisphosphate. D-Fructose 1,6-bisphosphate <=> Glycerone phosphate + D-Glyceraldehyde 3-phosphate (R01068, EC 4.1.2.13). Catalysed by fructose-bisphosphate aldolase, class II: fba (BSY238_1265).
8) D-Fructose 1,6-bisphosphate => D-Fructose 6-phosphate. D-Fructose 1,6-bisphosphate + H2O <=> D-Fructose 6-phosphate + Orthophosphate (R00762, EC 3.1.3.11). Catalysed by fructose-1,6-bisphosphatase I / sedoheptulose-1,7-bisphosphatase: BSY238_1259, BSY238_1876; fructose-1,6-bisphosphatase I: BSY238_357.

Pyruvate oxidation, pyruvate => acetyl-CoA (module M00307, complete in this genome):
1) Pyruvate + Thiamin diphosphate => 2-(alpha-Hydroxyethyl)thiamine diphosphate. Pyruvate + Thiamin diphosphate <=> 2-(alpha-Hydroxyethyl)thiamine diphosphate + CO2 (R00014, EC 1.2.4.1). Catalysed by pyruvate dehydrogenase E1 component: aceE (BSY238_2498).
2) 2-(alpha-Hydroxyethyl)thiamine diphosphate + Enzyme N6-(lipoyl)lysine <=> [Dihydrolipoyllysine-residue acetyltransferase] S-acetyldihydrolipoyllysine + Thiamin diphosphate (R03270, EC 1.2.4.1). Catalysed by pyruvate dehydrogenase E1 component: aceE.
3) [Dihydrolipoyllysine-residue acetyltransferase] S-acetyldihydrolipoyllysine <=> Acetyl-CoA + Enzyme N6-(dihydrolipoyl)lysine. Acetyl-CoA + Enzyme N6-(dihydrolipoyl)lysine <=> CoA + [Dihydrolipoyllysine-residue acetyltransferase] S-acetyldihydrolipoyllysine (R02569, EC 2.3.1.12). Catalysed by pyruvate dehydrogenase E2 component (dihydrolipoyllysine-residue acetyltransferase): BSY238_1331, aceF (BSY238_2497).
  Alternative to steps 1-3: Pyruvate => Acetyl-CoA. Pyruvate + CoA + NAD+ <=> Acetyl-CoA + CO2 + NADH + H+ (R00209, EC 1.2.1.104). Catalysed by pyruvate dehydrogenase E1 component: aceE; dihydrolipoyl dehydrogenase: BSY238_2342, lpdA (BSY238_2496), lpdA (BSY238_301); pyruvate dehydrogenase E2 component (dihydrolipoyllysine-residue acetyltransferase): BSY238_1331, aceF.
4) Enzyme N6-(dihydrolipoyl)lysine <=> Enzyme N6-(lipoyl)lysine. Enzyme N6-(dihydrolipoyl)lysine + NAD+ <=> Enzyme N6-(lipoyl)lysine + NADH + H+ (R07618, EC 1.8.1.4). Catalysed by dihydrolipoyl dehydrogenase: BSY238_2342, lpdA.

Glycolysis (Embden-Meyerhof pathway), glucose => pyruvate (module M00001, partly present):
1) alpha-D-Glucose => alpha-D-Glucose 6-phosphate. Reaction R01786 or R02189 or R09085. No gene is listed for this step.
2) alpha-D-Glucose 6-phosphate <=> D-Fructose 6-phosphate (R13199, EC 5.3.1.9). Catalysed by glucose-6-phosphate isomerase: BSY238_506.
3) D-Fructose 6-phosphate => D-Fructose 1,6-bisphosphate. ATP + D-Fructose 6-phosphate <=> ADP + D-Fructose 1,6-bisphosphate (R00756, EC 2.7.1.11). Catalysed by ATP-dependent phosphofructokinase / diphosphate-dependent phosphofructokinase: BSY238_3348.
4) D-Fructose 1,6-bisphosphate <=> Glycerone phosphate + D-Glyceraldehyde 3-phosphate. Reaction R01068 (fba), as in step 7 of module M00003.
5) Glycerone phosphate <=> D-Glyceraldehyde 3-phosphate. Reaction R01015 (tpiA), as in step 6 of module M00003.
6) D-Glyceraldehyde 3-phosphate <=> 3-Phospho-D-glyceroyl phosphate. Reaction R01061 (gap, BSY238_1878), as in step 5 of module M00003.
7) 3-Phospho-D-glyceroyl phosphate <=> 3-Phospho-D-glycerate. Reaction R01512 (BSY238_1263), as in step 4 of module M00003.
8) 3-Phospho-D-glycerate <=> 2-Phospho-D-glycerate. Reaction R01518 (gpmA, BSY238_2326), as in step 3 of module M00003.
9) 2-Phospho-D-glycerate <=> Phosphoenolpyruvate. Reaction R00658 (eno), as in step 2 of module M00003.
10) Phosphoenolpyruvate => Pyruvate. ATP + Pyruvate <=> ADP + Phosphoenolpyruvate (R00200, EC 2.7.1.40). Catalysed by pyruvate kinase: pyk (BSY238_1264).

Further reactions:
  alpha-D-Glucose 6-phosphate <=> beta-D-Glucose 6-phosphate (R02739, EC 5.1.3.15, 5.3.1.9). Catalysed by glucose-6-phosphate 1-epimerase: BSY238_392; glucose-6-phosphate isomerase: BSY238_506.
  alpha-D-Glucose 6-phosphate <=> beta-D-Fructose 6-phosphate (R02740, EC 5.3.1.9). Catalysed by glucose-6-phosphate isomerase: BSY238_506.
  D-Fructose 6-phosphate <=> D-Fructose 1,6-bisphosphate. Diphosphate + D-Fructose 6-phosphate <=> Orthophosphate + D-Fructose 1,6-bisphosphate (R00764, EC 2.7.1.90). Catalysed by ATP-dependent phosphofructokinase / diphosphate-dependent phosphofructokinase: BSY238_3348.
  Pyruvate <=> Phosphoenolpyruvate. ATP + Pyruvate + H2O <=> AMP + Phosphoenolpyruvate + Orthophosphate (R00199, EC 2.7.9.2). Catalysed by pyruvate, water dikinase: ppsA (BSY238_395).
  Pyruvate <=> Phosphoenolpyruvate. ATP + Pyruvate + Orthophosphate <=> AMP + Phosphoenolpyruvate + Diphosphate (R00206, EC 2.7.9.1). Catalysed by pyruvate, orthophosphate dikinase: BSY238_594.
  Acetate => Acetyl-CoA. ATP + Acetate + CoA <=> AMP + Diphosphate + Acetyl-CoA (R00235, EC 6.2.1.1). Catalysed by acetyl-CoA synthetase: acs (BSY238_112), BSY238_3051.
  Acetaldehyde <=> Acetate. Acetaldehyde + NADP+ + H2O <=> Acetate + NADPH + H+ (R00711, EC 1.2.1.-). Catalysed by aldehyde dehydrogenase: BSY238_3535.
  D-Glucose 1-phosphate <=> alpha-D-Glucose 6-phosphate (R00959, EC 5.4.2.2). Catalysed by phosphomannomutase / phosphoglucomutase: BSY238_3277.
  Ethanol <=> Acetaldehyde. Ethanol + 2 Ferricytochrome c <=> 2 Ferrocytochrome c + Acetaldehyde + 2 H+ (R05198, EC 1.1.2.8). Catalysed by alcohol dehydrogenase (cytochrome c): BSY238_1339, BSY238_1347, BSY238_1798, BSY238_3265, BSY238_622.

Compounds on the reference map, across all species:
Pyruvate; Acetyl-CoA; D-Glucose; Acetate; Oxaloacetate; Thiamin diphosphate; Phosphoenolpyruvate; Acetaldehyde; D-Fructose 6-phosphate; D-Glucose 1-phosphate; Glycerone phosphate; D-Glyceraldehyde 3-phosphate; (S)-Lactate; 3-Phospho-D-glycerate; beta-D-Glucose; 3-Phospho-D-glyceroyl phosphate; alpha-D-Glucose; D-Fructose 1,6-bisphosphate; Ethanol; 2-Phospho-D-glycerate; alpha-D-Glucose 6-phosphate; 2,3-Bisphospho-D-glycerate; beta-D-Glucose 6-phosphate; Salicin; 2-(alpha-Hydroxyethyl)thiamine diphosphate; Arbutin; Arbutin 6-phosphate; Salicin 6-phosphate; Enzyme N6-(lipoyl)lysine; Enzyme N6-(dihydrolipoyl)lysine; [Dihydrolipoyllysine-residue acetyltransferase] S-acetyldihydrolipoyllysine

Modules complete in this genome:
  Glycolysis, core module involving three-carbon compounds (M00002)
  Gluconeogenesis, oxaloacetate => fructose-6P (M00003)
  Pyruvate oxidation, pyruvate => acetyl-CoA (M00307)

Related pathways:
  Citrate cycle (TCA cycle); Pentose phosphate pathway; Starch and sucrose metabolism; Pyruvate metabolism; Propanoate metabolism; Carbon fixation by Calvin cycle
